Organism: Rhodobiaceae bacterium SMS8, genome GCA_003330885.1 (Alphaproteobacteria); 1 of 2 orthologous groups of one pathway present.

- AdhE, Succinate-semialdehyde dehydrogenase (COG1012; EC 1.2.1.16): RHODOSMS8_00606 (AWZ00160.1, 482 aa), RHODOSMS8_00792 (AWZ00345.1, 486 aa), RHODOSMS8_01317 (AWZ00858.1, 467 aa), RHODOSMS8_01366 (AWZ00907.1, 463 aa), RHODOSMS8_02392 (AWZ01916.1, 511 aa), RHODOSMS8_02848 (AWZ02362.1, 499 aa)
  (1) succinate semialdehyde + NADP(+) + H2O = succinate + NADPH + 2 H(+). (2) succinate semialdehyde + NAD(+) + H2O = succinate + NADH + 2 H(+)
Not found in this genome: PutA (COG0506)

Pathway or system: Proline degradation.
